# External stimuli response > pathogen > pattern-triggered immunity (PTI) network > fungal elicitor response > CERK1-LYK5 chitin receptor complex

Organism: Lonicera japonica
Source: MapMan bin assignment (PLAZA 5.0)

External stimuli response > pathogen > pattern-triggered immunity (PTI) network > fungal elicitor response > CERK1-LYK5 chitin receptor complex > component CERK1 (2):
- Lj1C1235G12
- Lj8A128T50

Identifier: 26.9.1.2.1
Parent bin: External stimuli response > pathogen > pattern-triggered immunity (PTI) network > fungal elicitor response
Child terms with annotated genes: External stimuli response > pathogen > pattern-triggered immunity (PTI) network > fungal elicitor response > CERK1-LYK5 chitin receptor complex > component CERK1 (2)
